Aromatic amino acid biosynthesis in Cedecea neteri SSMD04

Genome GCF_000757825.1 (Gammaproteobacteria); 17 of 23 orthologous groups present.

- AroG1, 3-deoxy-D-arabino-heptulosonate 7-phosphate (DAHP) synthase (COG0722; EC 2.5.1.54): JT31_RS03375 (WP_038473288.1, 348 aa), JT31_RS05930 (WP_038474539.1, 350 aa), JT31_RS16920 (WP_038479723.1, 356 aa)
- AroB, 3-dehydroquinate synthetase (COG0337; EC 4.2.3.4): JT31_RS13690 (WP_038478086.1, 362 aa)
- AroQ, 3-dehydroquinate dehydratase (COG0757; EC 4.2.1.10): JT31_RS14240 (WP_038478320.1, 150 aa)
- AroE, Shikimate 5-dehydrogenase (COG0169; EC 1.1.1.25): JT31_RS14130 (WP_038478277.1, 272 aa)
- AroK, Shikimate kinase (COG0703; EC 2.7.1.71): JT31_RS02585 (WP_052049061.1, 186 aa), JT31_RS07485 (WP_038475155.1, 174 aa), JT31_RS13685 (WP_016538517.1, 173 aa)
- AroA, 5-enolpyruvylshikimate-3-phosphate synthase (COG0128; EC 2.5.1.19): JT31_RS05020 (WP_038482812.1, 427 aa)
- AroC, Chorismate synthase (COG0082; EC 4.2.3.5): JT31_RS18870 (WP_038480724.1, 361 aa)
- PheA, Chorismate mutase (COG1605; EC 5.4.99.5): JT31_RS16925 (WP_038479726.1, 373 aa), JT31_RS16935 (WP_038479732.1, 386 aa)
- PheA2, Prephenate dehydratase (COG0077; EC 4.2.1.51): JT31_RS16935 (WP_038479732.1, 386 aa)
- TyrA, Prephenate dehydrogenase (COG0287; EC 1.3.1.12): JT31_RS16925 (WP_038479726.1, 373 aa)
- TrpE, Anthranilate/para-aminobenzoate synthases component I (COG0147): JT31_RS00050 (WP_038471868.1, 520 aa), JT31_RS21755 (WP_038482104.1, 455 aa)
- PabA, Anthranilate/para-aminobenzoate synthase component II (glutamine amidotransferase) (COG0512): JT31_RS00045 (WP_038471865.1, 531 aa), JT31_RS13795 (WP_038478146.1, 187 aa)
- TrpD, Anthranilate phosphoribosyltransferase glycosyltransferase domain (COG0547; EC 2.4.2.18): JT31_RS00045 (WP_038471865.1, 531 aa), JT31_RS05440 (WP_038474274.1, 322 aa)
- TrpF, Phosphoribosylanthranilate isomerase (COG0135; EC 5.3.1.24): JT31_RS22670 (WP_038482555.1, 453 aa)
- TrpC, Indole-3-glycerol phosphate synthase (COG0134; EC 4.1.1.48): JT31_RS09225 (WP_038475883.1, 264 aa), JT31_RS22670 (WP_038482555.1, 453 aa)
- TrpA, Tryptophan synthase alpha chain (COG0159; EC 4.2.1.20): JT31_RS22660 (WP_038482549.1, 268 aa)
- TrpB, Tryptophan synthase beta chain (COG0133; EC 4.2.1.20): JT31_RS22665 (WP_038482552.1, 396 aa)
Not found in this genome: AroGA (COG2876), AroG2 (COG3200), AroD (COG0710), AroK2 (COG1685), AroH (COG4401), TrpB2 (COG1350)
